L-arginine biosynthesis in Corynebacterium bovis

Class: Amino-acid biosynthesis. Proteins placed by automatic annotation (unreviewed entries).

Sub-pathway: N(2)-acetyl-L-ornithine from L-glutamate
Step 1 of 4: amino-acid N-acetyltransferase (EC 2.3.1.1); glutamate N-acetyltransferase (EC 2.3.1.35). Genes: argJ (CXF42_03140, A0A3R8PLA8)
  L-glutamate + acetyl-CoA = N-acetyl-L-glutamate + CoA + H(+) [RHEA:24292]
  N(2)-acetyl-L-ornithine + L-glutamate = N-acetyl-L-glutamate + L-ornithine [RHEA:15349]
Step 2 of 4: acetylglutamate kinase (EC 2.7.2.8). Genes: argB (CXF42_03145, A0A3R8PG60)
  N-acetyl-L-glutamate + ATP = N-acetyl-L-glutamyl 5-phosphate + ADP [RHEA:14629]
Step 3 of 4: N-acetyl-gamma-glutamyl-phosphate reductase (EC 1.2.1.38). Genes: argC (CXF42_03135, A0A3R8QIP1)
  N-acetyl-L-glutamate 5-semialdehyde + phosphate + NADP(+) = N-acetyl-L-glutamyl 5-phosphate + NADPH + H(+) [RHEA:21588]
Step 4 of 4: acetylornithine transaminase (EC 2.6.1.11). Genes: argD (CXF42_03150, A0A3R8QRN9)
  N(2)-acetyl-L-ornithine + 2-oxoglutarate = N-acetyl-L-glutamate 5-semialdehyde + L-glutamate [RHEA:18049]

Sub-pathway: carbamoyl phosphate from bicarbonate
Step 1 of 1: carbamoyl-phosphate synthase (glutamine-hydrolyzing) (EC 6.3.5.5). Genes: carA (CXF42_03545, A0A426Q604)
  hydrogencarbonate + L-glutamine + 2 ATP + H2O = carbamoyl phosphate + L-glutamate + 2 ADP + phosphate + 2 H(+) [RHEA:18633]
  L-glutamine + H2O = L-glutamate + NH4(+) [RHEA:15889]
Step 1 of 1: carbamoyl-phosphate synthase (glutamine-hydrolyzing) (EC 6.3.5.5); carbamoyl-phosphate synthase (ammonia) (EC 6.3.4.16). Genes: carB (CXF42_03540, A0A3R8QL16)
  hydrogencarbonate + L-glutamine + 2 ATP + H2O = carbamoyl phosphate + L-glutamate + 2 ADP + phosphate + 2 H(+) [RHEA:18633]
  hydrogencarbonate + NH4(+) + 2 ATP = carbamoyl phosphate + 2 ADP + phosphate + 2 H(+) [RHEA:18029]

Sub-pathway: L-arginine from L-ornithine and carbamoyl phosphate
Step 2 of 3: argininosuccinate synthase (EC 6.3.4.5). Genes: argG (CXF42_03165, A0A3R8QNA3)
  L-citrulline + L-aspartate + ATP = 2-(N(omega)-L-arginino)succinate + AMP + diphosphate + H(+) [RHEA:10932]
Step 3 of 3: argininosuccinate lyase (EC 4.3.2.1). Genes: argH (CXF42_03170, A0A3R8R622)
  2-(N(omega)-L-arginino)succinate = fumarate + L-arginine [RHEA:24020]

Not placed at a step:
Other members. Genes: argR (CXF42_03160, A0A426Q6A9)
